Histidine metabolism - Saccharothrix camelliae
KEGG pathway scah00340
Organism: Saccharothrix camelliae (Prokaryotes > Bacteria > Actinomycetota > Saccharothrix)
Genes are placed on KEGG's reference pathway by orthology. The organism may not use every step.
Only part of this genome's gene assignments is listed here.
Class: Metabolism > Amino acid metabolism

## Reactions
- L-Histidinol => L-Histidinal. L-Histidinol + NAD+ <=> L-Histidinal + NADH + H+ (R03012, EC 1.1.1.23). Catalysed by histidinol dehydrogenase: hisD (AB0F89_15660).
- L-Histidinal => L-Histidine. L-Histidinal + H2O + NAD+ <=> L-Histidine + NADH + H+ (R01163, EC 1.1.1.23). Catalysed by histidinol dehydrogenase: hisD.
- Urocanate => 4-Imidazolone-5-propanoate. 4-Imidazolone-5-propanoate <=> Urocanate + H2O (R02914, EC 4.2.1.49). Catalysed by urocanate hydratase: hutU (AB0F89_11900).
- 4-Imidazolone-5-propanoate => N-Formimino-L-glutamate. 4-Imidazolone-5-propanoate + H2O <=> N-Formimino-L-glutamate (R02288, EC 3.5.2.7). Catalysed by imidazolonepropionase: hutI (AB0F89_11925).
